Folate biosynthesis in Aeromicrobium sp. Leaf245
Subsystem of Aeromicrobium_sp__Leaf245_SEED_model (roschlec/phdproject), a genome-scale metabolic model of Aeromicrobium sp. Leaf245. It holds 13 reactions and 8 genes.
The model file names no subsystems; reactions are grouped by the subsystem or pathway that their identifiers have in BiGG, VMH, KEGG or MetaCyc, so a group may be only a fragment of its pathway.

1. chorismate:L-glutamine aminotransferase, EC 2.6.1.85
   L-Glutamine + Chorismate ⇌ L-Glutamate + ADC  (cytosol_0)
   Genes: fig|1736306.4.peg.3172

2. 7,8-dihydropteroate:L-glutamate ligase (ADP-forming), EC 6.3.2.12, 6.3.2.17
   ATP + L-Glutamate + Dihydropteroate → ADP + Phosphate + H+ + Dihydrofolate  (cytosol_0)
   Genes: fig|1736306.4.peg.2008 and fig|1736306.4.peg.2008

3. Tetrahydrofolate:L-glutamate gamma-ligase (ADP-forming), EC 6.3.2.17
   ATP + L-Glutamate + Tetrahydrofolate → ADP + Phosphate + H+ + THF-L-glutamate  (cytosol_0)
   Genes: fig|1736306.4.peg.2008 and fig|1736306.4.peg.2008

4. 4-amino-4-deoxychorismate pyruvate-lyase, EC 4.1.3.38
   ADC → Pyruvate + H+ + ABEE  (cytosol_0)
   Genes: fig|1736306.4.peg.1960

5. 2 amino 4 hydroxy 6 hydroxymethyl 7 8 dihydropteridine diphosphate 4 aminobenzoate 2 amino 4 hydroxydihydropteridine 6 methenyltransferase, EC 2.5.1.15
   ABEE + 2-Amino-4-hydroxy-6-hydroxymethyl-7-8-dihydropteridinediphosphate → PPi + H+ + Dihydropteroate  (cytosol_0)
   Genes: fig|1736306.4.peg.2916

6. 2 amino 4 hydroxy 6 hydroxymethyl 7 8 dihydropteridine 4 aminobenzoate 2 amino 4 hydroxydihydropteridine 6 methenyltransferase, EC 2.5.1.15
   ABEE + 6-hydroxymethyl dihydropterin ⇌ H2O + Dihydropteroate  (cytosol_0)
   Genes: fig|1736306.4.peg.2916

7. GTP 8 9 hydrolase, EC 3.5.4.16
   H2O + GTP → Formamidopyrimidine nucleoside triphosphate  (cytosol_0)
   Genes: fig|1736306.4.peg.2917

8. formamidopyrimidine nucleoside triphosphate amidohydrolase, EC 3.5.4.16
   H2O + Formamidopyrimidine nucleoside triphosphate ⇌ Formate + H+ + 2,5-Diaminopyrimidine nucleoside triphosphate  (cytosol_0)
   Genes: fig|1736306.4.peg.2917

9. 2 5 Diaminopyrimidine nucleoside triphosphate mutase, EC 3.5.4.16
   2,5-Diaminopyrimidine nucleoside triphosphate ⇌ 2,5-Diamino-6-(5'-triphosphoryl-3',4'-trihydroxy-2'-oxopentyl)- amino-4-oxopyrimidine  (cytosol_0)
   Genes: fig|1736306.4.peg.2917

10. 2 Amino 4 hydroxy 6 erythro 1 2 3 trihydroxypropyl dihydropteridine triphosphate hydrolase, EC 3.5.4.16
   2,5-Diamino-6-(5'-triphosphoryl-3',4'-trihydroxy-2'-oxopentyl)- amino-4-oxopyrimidine → H2O + 7,8-Dihydroneopterin 3'-triphosphate  (cytosol_0)
   Genes: fig|1736306.4.peg.2917

11. 2 Amino 4 hydroxy 6 erythro 1 2 3 trihydroxypropyl dihydropteridine triphosphate phosphohydrolase alkaline optimum, EC 3.1.3.1
   3 H2O + 7,8-Dihydroneopterin 3'-triphosphate → 3 Phosphate + 3 H+ + Dihydroneopterin  (cytosol_0)
   Genes: fig|1736306.4.peg.1977

12. 2 amino 4 hydroxy 6 D erythro 1 2 3 trihydroxypropyl 7 8 dihydropteridine glycolaldehyde lyase, EC 4.1.2.25
   Dihydroneopterin ⇌ Glycolaldehyde + 6-hydroxymethyl dihydropterin  (cytosol_0)
   Genes: fig|1736306.4.peg.2914

13. ATP 2 amino 4 hydroxy 6 hydroxymethyl 7 8 dihydropteridine 6 pyrophosphotransferase, EC 2.7.6.3
   ATP + 6-hydroxymethyl dihydropterin ⇌ AMP + H+ + 2-Amino-4-hydroxy-6-hydroxymethyl-7-8-dihydropteridinediphosphate  (cytosol_0)
   Genes: fig|1736306.4.peg.2913